L-valine degradation in Bursaphelenchus xylophilus

Class: Amino-acid degradation. Proteins placed by automatic annotation (unreviewed entries).

Member: 3-hydroxyisobutyrate dehydrogenase (EC 1.1.1.31). Genes: BXYJ_LOCUS7418 (A0A1I7SHF0)
  3-hydroxy-2-methylpropanoate + NAD(+) = 2-methyl-3-oxopropanoate + NADH + H(+) [RHEA:17681]
Member: 3-hydroxyisobutyryl-CoA hydrolase (EC 3.1.2.4). Genes: BXYJ_LOCUS6475 (A0A1I7SU31)
  3-hydroxy-2-methylpropanoyl-CoA + H2O = 3-hydroxy-2-methylpropanoate + CoA + H(+) [RHEA:20888]
